Target: Eps15
Organism: Rattus norvegicus (translated from human by orthology)
Evidence: text mining, prediction, high-throughput screens or automatic expansion of pathway diagrams; not curated as such by hand
Identifier: A0A8I5YC99

Text-mined or predicted regulation:
- Adam17 acts on Eps15 [Sparser; PMID 24269888]
- Cdk1 (Cyclin-dependent kinase 1) acts on Eps15 [NetworKIN; PMID 17570479]
- Csnk2a2 acts on Eps15 [NetworKIN; PMID 17570479]
- Tal1 regulates transcription of Eps15 [PAZAR, DoRothEA confidence D; PMID 21795385]
- Transcription factors without a cited paper, each regulates transcription of Eps15: A6IHU9, Egr1, Fos, Foxa1, Gata3, Hnf4a, Mitf, Tfap2c [PAZAR, DoRothEA confidence D]; A6K2T4 [ENCODE-proximal, ReMap, DoRothEA confidence D]; A6KCI3, Atf7, Crem, Irf9, Nfe2l1, Sox10, Sox6, Znf24 [ReMap, DoRothEA confidence D]; Atf4 [HOCOMOCO, JASPAR, ReMap, DoRothEA confidence C]; Gata1, Jund, Sp1 [ENCODE-proximal]; Mef2c [ARACNe-GTEx, ReMap, DoRothEA confidence C]